RNA processing > RNA modification > pseudouridylation > tRNA pseudouridine synthase (Pus10)
Lupinus albus, MapMan bin assignment (PLAZA 5.0)

Identifier: 16.5.3.5
Parent bin: RNA processing > RNA modification > pseudouridylation

Genes assigned to this bin (1):
- Lalb_Chr03g0033591
